Biotin biosynthesis in Pseudomonas syringae pv. tomato str. DC3000

Class: Cofactor biosynthesis. Proteins placed by automatic annotation (unreviewed entries).

Sub-pathway: 7,8-diaminononanoate from 8-amino-7-oxononanoate (SAM route)
Step 1 of 1: adenosylmethionine--8-amino-7-oxononanoate transaminase (EC 2.6.1.62). Genes: bioA (PSPTO_5075, Q87V66)
  (8S)-8-amino-7-oxononanoate + S-adenosyl-L-methionine = S-adenosyl-4-methylsulfanyl-2-oxobutanoate + (7R,8S)-7,8-diammoniononanoate [RHEA:16861]

Sub-pathway: biotin from 7,8-diaminononanoate
Step 1 of 2: dethiobiotin synthase (EC 6.3.3.3). Genes: bioD (PSPTO_0498, Q88A94)
  (7R,8S)-7,8-diammoniononanoate + CO2 + ATP = (4R,5S)-dethiobiotin + ADP + phosphate + 3 H(+) [RHEA:15805]

Not placed at a step:
Member: malonyl-[acyl-carrier protein] O-methyltransferase (EC 2.1.1.197). Genes: bioC (PSPTO_0497, Q88A95)
  malonyl-[ACP] + S-adenosyl-L-methionine = malonyl-[ACP] methyl ester + S-adenosyl-L-homocysteine [RHEA:17105]
